Glutathione biosynthesis in Rhodoferax saidenbachensis

Class: Sulfur metabolism. Proteins placed by automatic annotation (unreviewed entries).

Sub-pathway: glutathione from L-cysteine and L-glutamate
Step 1 of 2: glutamate--cysteine ligase (EC 6.3.2.2). Genes: gshA (RS694_06180, A0A1P8K816)
  L-cysteine + L-glutamate + ATP = gamma-L-glutamyl-L-cysteine + ADP + phosphate + H(+) [RHEA:13285]
Step 2 of 2: glutathione synthase (EC 6.3.2.3). Genes: gshB (RS694_18760, A0A1P8KG56)
  gamma-L-glutamyl-L-cysteine + glycine + ATP = glutathione + ADP + phosphate + H(+) [RHEA:13557]
